RNA biosynthesis > RNA polymerase II-dependent transcription > transcription initiation > TFIIh basal transcription factor complex > CAK kinase module > scaffolding component TFB3
Cucumis sativus L., MapMan bin assignment (PLAZA 5.0)

Identifier: 15.3.3.5.2.3
Parent bin: RNA biosynthesis > RNA polymerase II-dependent transcription > transcription initiation > TFIIh basal transcription factor complex > CAK kinase module

Genes assigned to this bin (1):
- CsaV3_1G029180
